FUZ: predicted functional interactions
Reactome functional interaction network. Organism: Homo sapiens.

- FUZ has a predicted functional interaction (classifier score) with CPLANE2 (0.91), INTU (0.93), WDPCP (0.93).